Oxidative phosphorylation - Brucella canis ATCC 23365
KEGG pathway bcs00190
Organism: Brucella canis ATCC 23365 (Prokaryotes > Bacteria > Alphaproteobacteria > Brucella)
Genes are placed on KEGG's reference pathway by orthology. The organism may not use every step.
Class: Metabolism > Energy metabolism

Reactions:
Succinate + Quinone => Fumarate + Hydroquinone. Quinone + Succinate <=> Hydroquinone + Fumarate (R02164, EC 1.3.5.1). Catalysed by succinate dehydrogenase flavoprotein subunit: sdhA (BCAN_A1945); succinate dehydrogenase iron-sulfur subunit: BCAN_A1944; succinate dehydrogenase cytochrome b subunit: sdhC (BCAN_A1947); succinate dehydrogenase membrane anchor subunit: sdhD (BCAN_A1946).
Ubiquinone + NADH + H+ => Ubiquinol + NAD+. Ubiquinone + NADH + H+ + 4 H+ <=> Ubiquinol + NAD+ + 4 H+ (R11945, EC 7.1.1.2). Catalysed by NADH-quinone oxidoreductase subunit A: nuoA (BCAN_A0817); NADH-quinone oxidoreductase subunit B: BCAN_A0818; NADH-quinone oxidoreductase subunit C: nuoC (BCAN_A0819); NADH-quinone oxidoreductase subunit D: nuoD (BCAN_A0820); NADH-quinone oxidoreductase subunit E: nuoE (BCAN_A0821); NADH-quinone oxidoreductase subunit F: nuoF (BCAN_A0822); NADH-quinone oxidoreductase subunit G: BCAN_A0823; NADH-quinone oxidoreductase subunit H: nuoH (BCAN_A0824); NADH-quinone oxidoreductase subunit I: BCAN_A0825; NADH-quinone oxidoreductase subunit J: nuoJ (BCAN_A0826); NADH-quinone oxidoreductase subunit K: nuoK (BCAN_A0827); NADH-quinone oxidoreductase subunit L: BCAN_A0828; NADH-quinone oxidoreductase subunit M: BCAN_A0829; NADH-quinone oxidoreductase subunit N: BCAN_A0830.

Other genes on the map:
BCAN_B0481: FAD-dependent pyridine nucleotide-disulphide oxidoreductase [K03885; EC 1.6.5.9]
petA (BCAN_A1580): ubiquinol-cytochrome c reductase, iron-sulfur subunit [K00411; EC 7.1.1.8]
petB (BCAN_A1579): Cytochrome b [K00412]
petC (BCAN_A1578): Cytochrome c1 precursor [K00413]
cyoE (BCAN_A0475): protoheme IX farnesyltransferase [K02257; EC 2.5.1.141]
cyoD (BCAN_A0047): cytochrome o ubiquinol oxidase subunit IV [K02300]
BCAN_A0478: Cytochrome c oxidase subunit 3 [K02276; EC 7.1.1.9]
ctaD (BCAN_A0474): cytochrome c oxidase, subunit I [K02274; EC 7.1.1.9]
coxB (BCAN_A0473): cytochrome c oxidase, subunit II [K02275; EC 7.1.1.9]
ctaG (BCAN_A0477): Cytochrome c oxidase assembly protein ctaG [K02258]
BCAN_A0800: cytochrome oxidase assembly [K02259; EC 1.17.99.9]
ccoN (BCAN_A0371): cytochrome c oxidase, cbb3-type, subunit I [K00404; EC 7.1.1.9]
ccoO (BCAN_A0370): cytochrome c oxidase, cbb3-type, subunit II [K00405]
BCAN_A0369: Cbb3-type cytochrome oxidase component [K00407]
BCAN_A0368: cytochrome c oxidase, cbb3-type, subunit III [K00406]
cyoC (BCAN_A0046): cytochrome o ubiquinol oxidase, subunit III [K02299]
cyoB (BCAN_A0045): cytochrome o ubiquinol oxidase, subunit I [K02298; EC 7.1.1.3]
cyoA (BCAN_A0044): ubiquinol oxidase, subunit II [K02297; EC 7.1.1.3]
cydA (BCAN_B0510): Cytochrome d ubiquinol oxidase subunit 1 [K00425; EC 7.1.1.7]
cydB (BCAN_B0511): cytochrome d ubiquinol oxidase, subunit II [K00426; EC 7.1.1.7]
BCAN_B0512: cyd operon protein YbgT [K00424; EC 7.1.1.7]
BCAN_A0041: Cytochrome c [K08738]
cycA (BCAN_B0174): Cytochrome c2 precursor [K08738]
atpA (BCAN_A1839): ATP synthase F1, alpha subunit [K02111; EC 7.1.2.2, 7.2.2.1]
atpD (BCAN_A1837): ATP synthase F1, beta subunit [K02112; EC 7.1.2.2, 7.2.2.1]
BCAN_A1838: ATP synthase subunit C [K02115]
atpH (BCAN_A1840): ATP synthase F1, delta subunit [K02113]
atpC (BCAN_A1836): ATP synthase F1, epsilon subunit [K02114]
atpB (BCAN_A0387): ATP synthase F0, A subunit [K02108]
BCAN_A0389: ATP synthase subunit B [K02109]
atpF (BCAN_A0390): ATP synthase F0, B subunit [K02109]
atpE (BCAN_A0388): ATP synthase C chain [K02110]
ppa (BCAN_A2039): Inorganic pyrophosphatase [K01507; EC 3.6.1.1]
BCAN_A0303: protein of unknown function DUF344 [K22468; EC 2.7.4.34]

Modules complete in this genome:
Cytochrome c oxidase, cbb3-type (M00156)
Cytochrome bd ubiquinol oxidase (M00153)
NADH:quinone oxidoreductase, prokaryotes (M00144)
Succinate dehydrogenase, prokaryotes (M00149)
Cytochrome bc1 complex respiratory unit (M00151)
Cytochrome c oxidase, prokaryotes (M00155)
Cytochrome o ubiquinol oxidase (M00417)
F-type ATPase, prokaryotes and chloroplasts (M00157)
